Gut microbiome atlas model msp_1823: genome-scale metabolic model of unclassified Sutterella (metagenomic species pangenome msp_1823)
An automatically built model of a metagenomic species pangenome from the Human Gut Microbiome Atlas. It has no gene rules.

The model has 1395 reactions, 1428 metabolites and 0 genes. Metabolites by compartment: cytosol 1291, boundary 131, extracellular 5, extracellularC 1.
The model file names no subsystems; reactions are grouped by the subsystem or pathway that their identifiers have in BiGG, VMH, KEGG or MetaCyc, so a group may be only a fragment of its pathway.

Subsystems (reactions, genes):
- Reactions with no subsystem: 447, 0
- Transport: 145, 0
- Exchange and demand reactions: 122, 0
- Purine metabolism: 66, 0
- Fatty acid biosynthesis: 44, 0
- Pyrimidine metabolism: 40, 0
- Arginine and proline metabolism: 23, 0
- Cysteine and methionine metabolism: 17, 0
- Lipopolysaccharide biosynthesis: 17, 0
- Aminoacyl-tRNA biosynthesis: 17, 0
- Glycine, serine and threonine metabolism: 16, 0
- Ubiquinone and other terpenoid-quinone biosynthesis: 15, 0
- Terpenoid backbone biosynthesis: 15, 0
- Folate biosynthesis: 14, 0
- Phenylalanine, tyrosine and tryptophan biosynthesis: 14, 0
- One carbon pool by folate: 14, 0
- Porphyrin and chlorophyll metabolism: 13, 0
- Glycerophospholipid metabolism: 13, 0
- Alanine, aspartate and glutamate metabolism: 12, 0
- Lysine biosynthesis: 12, 0
- Thiamine metabolism: 12, 0
- Nicotinate and nicotinamide metabolism: 11, 0
- Riboflavin metabolism: 10, 0
- Citrate cycle (TCA cycle): 10, 0
- Glycolysis / Gluconeogenesis: 10, 0
- Amino sugar and nucleotide sugar metabolism: 9, 0
- Glycerolipid metabolism: 9, 0
- Pantothenate and CoA biosynthesis: 8, 0
- Glyoxylate and dicarboxylate metabolism: 8, 0
- Tryptophan metabolism: 8, 0
- Valine, leucine and isoleucine biosynthesis: 8, 0
- Pentose phosphate pathway: 8, 0
- Histidine metabolism: 8, 0
- Peptidoglycan biosynthesis: 8, 0
- Vitamin B6 metabolism: 7, 0
- Steroid hormone biosynthesis: 7, 0
- Drug metabolism - other enzymes: 7, 0
- Nitrogen metabolism: 6, 0
- Pyruvate metabolism: 6, 0
- Pentose and glucuronate interconversions: 6, 0
- Glutathione metabolism: 6, 0
- Propanoate metabolism: 6, 0
- Aminobenzoate degradation: 6, 0
- Methane metabolism: 5, 0
- Phenylalanine metabolism: 5, 0
- Biotin metabolism: 5, 0
- Cyanoamino acid metabolism: 5, 0
- Butanoate metabolism: 5, 0
- Fructose and mannose metabolism: 4, 0
- Streptomycin biosynthesis: 4, 0
- Selenocompound metabolism: 4, 0
- Valine, leucine and isoleucine degradation: 4, 0
- Primary bile acid biosynthesis: 4, 0
- D-Glutamine and D-glutamate metabolism: 3, 0
- Galactose metabolism: 3, 0
- Phosphonate and phosphinate metabolism: 3, 0
- beta-Alanine metabolism: 3, 0
- Inositol phosphate metabolism: 3, 0
- Ascorbate and aldarate metabolism: 3, 0
- Benzoate degradation: 3, 0
- Sphingolipid metabolism: 3, 0
- Chloroalkane and chloroalkene degradation: 3, 0
- Nitrotoluene degradation: 3, 0
- Fatty Acid Degradation: 2, 0
- Taurine and hypotaurine metabolism: 2, 0
- D-Alanine metabolism: 2, 0
- Starch and sucrose metabolism: 2, 0
- Carbon fixation in photosynthetic organisms: 2, 0
- L-idonate degradation: 2, 0
- Phenylpropanoid biosynthesis: 2, 0
- Lysine degradation: 2, 0
- Styrene degradation: 2, 0
- Butirosin and neomycin biosynthesis: 2, 0
- adenosylcobalamin biosynthesis II (aerobic): 2, 0
- tetrahydropteridine recycling: 2, 0
- (aminomethyl)phosphonate degradation: 1, 0
- superoxide radicals degradation: 1, 0
- superpathway of chorismate metabolism: 1, 0
- S-methyl-5-thio-alpha-D-ribose 1-phosphate degradation II: 1, 0
- Fatty acid elongation: 1, 0
- Synthesis and degradation of ketone bodies: 1, 0
- superpathway of (Kdo)2-lipid A biosynthesis: 1, 0
- succinoglycan biosynthesis: 1, 0
- sedoheptulose bisphosphate bypass: 1, 0
- Sulfur metabolism: 1, 0
- Retinol metabolism: 1, 0
- C5-Branched dibasic acid metabolism: 1, 0
- L-lysine biosynthesis I: 1, 0
- arachidonate metabolites biosynthesis: 1, 0
- D-Arginine and D-ornithine metabolism: 1, 0
- lactose degradation II: 1, 0
- poly(ribitol phosphate) wall teichoic acid biosynthesis I (B. subtilis): 1, 0
- Limonene and pinene degradation: 1, 0
- Biosynthesis of ansamycins: 1, 0
- long-chain fatty acid activation: 1, 0
- N-Glycan biosynthesis: 1, 0
- Ether lipid metabolism: 1, 0
- Glycosphingolipid biosynthesis - ganglio series: 1, 0
- Penicillin and cephalosporin biosynthesis: 1, 0
- UREA CYCLE: 1, 0
- Biosynthesis of unsaturated fatty acids: 1, 0
- superpathway of fatty acid biosynthesis II (plant): 1, 0
- palmitate biosynthesis I (animals and fungi): 1, 0
- superpathway of methylglyoxal degradation: 1, 0
- spermine and spermidine degradation I: 1, 0
- Arachidonic acid metabolism: 1, 0
- Drug metabolism - cytochrome P450: 1, 0
- ketogluconate metabolism: 1, 0
- Biosynthesis of 12-, 14- and 16-membered macrolides: 1, 0
- ATP biosynthesis: 1, 0
- L-leucine degradation I: 1, 0

Biomass reaction Biomass_Bacteria: 54.613 H2O + 59.98 ATP + 0.001787 NAD + 4.5e-05 NADH + 0.000335 NADPH + 0.000112 NADP + 0.000168 CoA + 0.01128 NH3 + 0.000223 FAD + 0.000223 Pyridoxal phosphate + 0.000223 S-Adenosyl-L-methionine + 0.000279 Acetyl-CoA + 0.2557 L-Glutamate + 0.000223 Heme + 0.003008 Mn2+ + 0.5953 Glycine + 0.003008 Zn2+ + 0.4991 L-Alanine + 0.2091 GTP + 0.3334 L-Lysine + 0.2342 L-Aspartate + 0.000223 GSH + 0.00376 Sulfate + 0.2874 L-Arginine + 0.1298 CTP + 0.2557 L-Glutamine + 0.2097 L-Serine + 0.000223 TPP + 0.003008 Cu2+ + 0.1493 L-Methionine + 0.1401 UTP + 0.004512 Ca2+ + 0.05523 L-Tryptophan + 0.18 L-Phenylalanine + 0.134 L-Tyrosine + 3.1e-05 Malonyl-CoA + 9.8e-05 Succinyl-CoA + 0.08899 L-Cysteine + 0.000223 Tetrahydrofolate + 0.004512 Cl- + 0.4378 L-Leucine + 0.02481 dATP + 0.03327 Putrescine + 0.0921 L-Histidine + 0.000223 5-10-Methylenetetrahydrofolate + 0.2148 L-Proline + 0.2342 L-Asparagine + 0.003008 Co2+ + 0.4119 L-Valine + 0.2465 L-Threonine + 0.000223 10-Formyltetrahydrofolate + 0.000223 Chorismate + 0.000223 Riboflavin + 0.02561 dGTP + 0.007519 Mg + 0.006744 Spermidine + 0.2823 L-Isoleucine + 0.000223 5-Methyltetrahydrofolate + 0.02561 dCTP + 0.02481 TTP + 0.000223 Siroheme + 5.5e-05 Bactoprenyl diphosphate + 0.006767 Fe2+ + 0.006767 fe3 + 0.001345 two linked disacharide tripeptide murein units (uncrosslinked, middle of chain) + 0.000605 two disacharide linked murein units, tripeptide crosslinked tetrapeptide (A2pm->D-ala) (middle of chain) + 0.005381 two linked disacharide tetrapeptide murein units (uncrosslinked, middle of chain) + 0.005448 two disacharide linked murein units, tetrapeptide corsslinked tetrapeptide (A2pm->D-ala) (middle of chain) + 0.000673 three disacharide linked murein units (tetrapeptide crosslinked tetrapeptide (A2pm->D-ala) & tetrapeptide corsslinked tetrapeptide (A2pm->D-ala)) (middle of chain) => 59.81 ADP + 58.8062 Phosphate + 0.7498 PPi + 59.81 H+ + Biomass